NCR3LG1
Organism: Bos taurus

Receptors in cell-cell communication lists:
NCR3: listed by ConnectomeDB2025; inferred from the human pair; PMID 19528259